Organism: Streptomyces kanasensis. Proteins placed by automatic annotation (unreviewed entries).

Other members. Genes: pafA (ATE80_09160, A0A100Y7I9), prcB (ATE80_09140, A0A100Y7K4), pup (ATE80_09135, A0A117IWE7)

Pathway: proteasomal Pup-dependent pathway (protein degradation) in Streptomyces kanasensis.
